CMP-3-deoxy-D-manno-octulosonate biosynthesis in Kushneria marisflavi

Class: Nucleotide-sugar biosynthesis. Proteins placed by automatic annotation (unreviewed entries).

Sub-pathway: CMP-3-deoxy-D-manno-octulosonate from 3-deoxy-D-manno-octulosonate and CTP
Step 1 of 1: 3-deoxy-manno-octulosonate cytidylyltransferase (EC 2.7.7.38). Genes: kdsB (B9H00_01045, A0A240UL70)
  3-deoxy-alpha-D-manno-oct-2-ulosonate + CTP = CMP-3-deoxy-beta-D-manno-octulosonate + diphosphate [RHEA:23448]
